A KEGG organism pathway
Organism: Rhizobium sophoriradicis CC511 (Prokaryotes > Bacteria > Alphaproteobacteria > Hyphomicrobiales)
Genes are placed on KEGG's reference pathway by orthology. The organism may not use every step.
Only part of this genome's gene assignments is listed here.

[Genes]
- N2597_05770: molybdenum cofactor biosynthesis protein MoaE [K03635; EC 2.8.1.12]
- moaC (N2597_09515): cyclic pyranopterin monophosphate synthase [K03637; EC 4.6.1.17]
- moaB (N2597_02460): molybdopterin adenylyltransferase [K03638; EC 2.7.7.75]
- moaA (N2597_10610): GTP 3',8-cyclase [K03639; EC 4.1.99.22]

Name of this pathway: Sulfur relay system - Rhizobium sophoriradicis CC511
KEGG pathway rsop04122
Class: Genetic Information Processing > Folding, sorting and degradation
